# Lipopolysaccharide biosynthesis - Agrobacterium vitis VAT03-9
KEGG pathway avv00540
Organism: Agrobacterium vitis VAT03-9 (Prokaryotes > Bacteria > Alphaproteobacteria > Agrobacterium)
Genes are placed on KEGG's reference pathway by orthology. The organism may not use every step.
Class: Metabolism > Glycan biosynthesis and metabolism

[KDO2-lipid A biosynthesis, Raetz pathway, LpxL-LpxM type (module M00060, partly present)]
1) UDP-N-acetyl-alpha-D-glucosamine => UDP-3-O-(3-hydroxytetradecanoyl)-N-acetylglucosamine. (3R)-3-Hydroxytetradecanoyl-[acyl-carrier protein] + UDP-N-acetyl-alpha-D-glucosamine <=> Acyl-carrier protein + UDP-3-O-(3-hydroxytetradecanoyl)-N-acetylglucosamine (R04567, EC 2.3.1.129). Catalysed by UDP-N-acetylglucosamine acyltransferase: lpxA (RvVAT039_00180).
2) UDP-3-O-(3-hydroxytetradecanoyl)-N-acetylglucosamine => UDP-3-O-(3-hydroxytetradecanoyl)-D-glucosamine. UDP-3-O-(3-hydroxytetradecanoyl)-N-acetylglucosamine + H2O <=> UDP-3-O-(3-hydroxytetradecanoyl)-D-glucosamine + Acetate (R04587, EC 3.5.1.108). Catalysed by UDP-3-O-[3-hydroxymyristoyl] N-acetylglucosamine deacetylase: lpxC (RvVAT039_03430).
3) UDP-3-O-(3-hydroxytetradecanoyl)-D-glucosamine => UDP-2,3-bis(3-hydroxytetradecanoyl)glucosamine. UDP-3-O-(3-hydroxytetradecanoyl)-D-glucosamine + (3R)-3-Hydroxytetradecanoyl-[acyl-carrier protein] <=> UDP-2,3-bis(3-hydroxytetradecanoyl)glucosamine + Acyl-carrier protein (R04550, EC 2.3.1.191). Catalysed by UDP-3-O-[3-hydroxymyristoyl] glucosamine N-acyltransferase: lpxD (RvVAT039_00200).
4) UDP-2,3-bis(3-hydroxytetradecanoyl)glucosamine => Lipid X. UDP-2,3-bis(3-hydroxytetradecanoyl)glucosamine + H2O <=> UMP + Lipid X (R04549, EC 3.6.1.54). Catalysed by UDP-2,3-diacylglucosamine hydrolase: RvVAT039_00170.
5) UDP-2,3-bis(3-hydroxytetradecanoyl)glucosamine + Lipid X => Lipid A disaccharide. UDP-2,3-bis(3-hydroxytetradecanoyl)glucosamine + Lipid X <=> UDP + Lipid A disaccharide (R04606, EC 2.4.1.182). Catalysed by lipid-A-disaccharide synthase: lpxB (RvVAT039_00160).
6) Lipid A disaccharide => 2,3,2'3'-Tetrakis(3-hydroxytetradecanoyl)-D-glucosaminyl-1,6-beta-D-glucosamine 1,4'-bisphosphate. ATP + Lipid A disaccharide <=> ADP + 2,3,2'3'-Tetrakis(3-hydroxytetradecanoyl)-D-glucosaminyl-1,6-beta-D-glucosamine 1,4'-bisphosphate (R04657, EC 2.7.1.130). Catalysed by tetraacyldisaccharide 4'-kinase: lpxK (RvVAT039_22770).
7) 2,3,2'3'-Tetrakis(3-hydroxytetradecanoyl)-D-glucosaminyl-1,6-beta-D-glucosamine 1,4'-bisphosphate => 3-Deoxy-D-manno-octulosonyl-lipid IV(A). 2,3,2'3'-Tetrakis(3-hydroxytetradecanoyl)-D-glucosaminyl-1,6-beta-D-glucosamine 1,4'-bisphosphate + CMP-3-deoxy-D-manno-octulosonate <=> 3-Deoxy-D-manno-octulosonyl-lipid IV(A) + CMP (R04658, EC 2.4.99.12). Catalysed by 3-deoxy-D-manno-octulosonic-acid transferase: kdtA (RvVAT039_22790).
8) 3-Deoxy-D-manno-octulosonyl-lipid IV(A) => KDO2-lipid IVA. 3-Deoxy-D-manno-octulosonyl-lipid IV(A) + CMP-3-deoxy-D-manno-octulosonate <=> KDO2-lipid IVA + CMP (R05074, EC 2.4.99.13). Catalysed by 3-deoxy-D-manno-octulosonic-acid transferase: kdtA.
9) KDO2-lipid IVA => Lauroyl-KDO2-lipid IV(A). Dodecanoyl-[acyl-carrier protein] + KDO2-lipid IVA <=> Lauroyl-KDO2-lipid IV(A) + Acyl-carrier protein (R05146, EC 2.3.1.241). Catalysed by Kdo2-lipid IVA lauroyltransferase/acyltransferase: RvVAT039_31270.
10) Lauroyl-KDO2-lipid IV(A) => KDO2-lipid A. Reaction R05075. No gene is listed for this step.

[Further reactions]
* 1-Dephospho-KDO2-lipid A => 1-PEtN-KDO2-lipid A. Phosphatidylethanolamine + 1-Dephospho-KDO2-lipid A <=> Diacylglycerol + 1-PEtN-KDO2-lipid A (R12202, EC 2.7.8.43). Catalysed by lipid A ethanolaminephosphotransferase: RvVAT039_24840.
* KDO2-lipid A => KDO2-lipid A 1-(2-aminoethyl diphosphate). Phosphatidylethanolamine + KDO2-lipid A <=> Diacylglycerol + KDO2-lipid A 1-(2-aminoethyl diphosphate) (R11555, EC 2.7.8.43). Catalysed by lipid A ethanolaminephosphotransferase: RvVAT039_24840.
* KDO2-lipid A 1-(2-aminoethyl diphosphate) => KDO2-lipid A 1,4'-bis(2-aminoethyl diphosphate). Phosphatidylethanolamine + KDO2-lipid A 1-(2-aminoethyl diphosphate) <=> Diacylglycerol + KDO2-lipid A 1,4'-bis(2-aminoethyl diphosphate) (R11557, EC 2.7.8.43). Catalysed by lipid A ethanolaminephosphotransferase: RvVAT039_24840.
* Octadecanoyl-[acyl-carrier protein] + H. pylori KDO2-lipid IVA <=> Stearoyl-KDO2-lipid IVA + Acyl-carrier protein (R12193, EC 2.3.1.-). Catalysed by Kdo2-lipid IVA lauroyltransferase/acyltransferase: RvVAT039_31270.
* 3-Deoxy-D-manno-octulosonyl-lipid IV(A) + CMP-3-deoxy-D-manno-octulosonate <=> Di[3-deoxy-D-manno-octulosonyl]-lipid IV(A) + CMP (R06285, EC 2.4.99.13). Catalysed by 3-deoxy-D-manno-octulosonic-acid transferase: kdtA.
